A KEGG organism pathway
Organism: Streptomyces olivoreticuli (Prokaryotes > Bacteria > Actinomycetota > Streptomyces)
Genes are placed on KEGG's reference pathway by orthology. The organism may not use every step.

## Genes
QZH56_12435: glycoside hydrolase family 20 protein [K12373; EC 3.2.1.52]
QZH56_22635: beta-N-acetylhexosaminidase [K12373; EC 3.2.1.52]
QZH56_05225: sialidase family protein [K01186; EC 3.2.1.18]
QZH56_23950: beta-N-acetylglucosaminidase domain-containing protein [K01197; EC 3.2.1.35]

Name of this pathway: Lysosome - Streptomyces olivoreticuli
KEGG pathway sov04142
Class: Cellular Processes > Transport and catabolism

Lysosomes are membrane-delimited organelles in animal cells serving as the cell's main digestive compartment to which all sorts of macromolecules are delivered for degradation. They contain more than 40 hydrolases in an acidic environment (pH of about 5). After synthesis in the ER, lysosomal enzymes are decorated with mannose-6-phosphate residues, which are recognized by mannose-6-phosphate receptors in the trans-Golgi network. They are packaged into clathrin-coated vesicles and are transported to late endosomes. Substances for digestion are acquired by the lysosomes via a series of processes including endocytosis, phagocytosis, and autophagy.
